Path2Models BMID000000140496: Sphingolipid metabolism
Organism: Ciona intestinalis
28 reactions and 29 genes.
The model assigns no subsystems; reactions are grouped by the KEGG pathway of their KEGG reaction, so a group may be only a fragment of its pathway. Arrows are two-way because the pipeline did not curate directions.

1. N-acylsphingosine amidohydrolase (MNXR16694_i), EC 3.5.1.23
   H2O + N-acyl-sphinganine ⇌ sphinganine + fatty acid anion  (intracellular)
   Genes: LOC100181659 or LOC100179780 or LOC100179893

2. Phytoceramide amidohydrolase (MNXR16699_i), EC 3.5.1.23
   H2O + N-acyl-4-hydroxysphinganine ⇌ fatty acid anion + 4-hydroxysphinganine  (intracellular)
   Genes: LOC100179780 or LOC100179893

3. N-Acylsphingosine amidohydrolase (MNXR5595_i), EC 3.5.1.23
   N-acylsphingosine + H2O ⇌ sphingosine(1+) + fatty acid anion  (intracellular)
   Genes: LOC100178882 or LOC100179780 or LOC100179893

4. acyl-CoA:sphingosine N-acyltransferase (MNXR7790_i), EC 2.3.1.24
   H(+) + N-acylsphingosine + CoA ⇌ sphingosine(1+) + acyl-CoA  (intracellular)
   Genes: lag1-like3 or LOC100184115 or lag1-like1

5. acyl-CoA:sphingosine N-acyltransferase (MNXR60169_i), EC 2.3.1.24
   H(+) + CoA + N-acyl-sphinganine ⇌ sphinganine + acyl-CoA  (intracellular)
   Genes: lag1-like3 or LOC100184115 or lag1-like1

6. acyl-CoA: phytosphingosine N-acyltransferase (MNXR16698_i), EC 2.3.1.24
   CoA + N-acyl-4-hydroxysphinganine ⇌ acyl-CoA + 4-hydroxysphinganine  (intracellular)
   Genes: LOC100179780 or LOC100179893

7. 3-sn-phosphatidate phosphohydrolase (MNXR4777_i), EC 3.1.3.-, 3.1.3.4
   H2O + (2S,3R)-2-azaniumyl-3-hydroxyoctadecyl phosphate ⇌ sphinganine + phosphate  (intracellular)
   Genes: LOC100182290 or LOC100177985

8. Sphinganine:NADP+ 3-oxidoreductase (MNXR132_i), EC 1.1.1.102
   H(+) + 3-dehydro-D-sphinganine + NADPH ⇌ sphinganine + NADP(+)  (intracellular)
   Genes: LOC100178248

9. ATP:sphinganine 1-phosphotransferase (MNXR4854_i), EC 2.7.1.91
   H(+) + (2S,3R)-2-azaniumyl-3-hydroxyoctadecyl phosphate + ADP ⇌ ATP + sphinganine  (intracellular)
   Genes: LOC100183047

10. 3-sn-phosphatidate phosphohydrolase (MNXR4779_i), EC 3.1.3.-, 3.1.3.4
   H2O + sphingosine 1-phosphate ⇌ sphingosine(1+) + phosphate  (intracellular)
   Genes: LOC100177985

11. ATP:sphingosine 1-phosphotransferase (MNXR4882_i), EC 2.7.1.91
   H(+) + sphingosine 1-phosphate + ADP ⇌ sphingosine(1+) + ATP  (intracellular)
   Genes: LOC100183047

12. R06519 (MNXR60170_i), EC 1.14.-.-
   AH2 + dioxygen + N-acyl-sphinganine ⇌ N-acylsphingosine + 2 H2O + an oxidized electron acceptor  (intracellular)
   Genes: LOC100175607

13. Sphingomyelin cholinephosphohydrolase (MNXR25174_i), EC 3.1.4.12, 3.1.4.3
   H2O + N-acyl-sphingosylphosphocholine ⇌ H(+) + N-acylsphingosine + choline phosphate  (intracellular)
   Genes: LOC100183403 or LOC100184183 or LOC100184529 or LOC100185767 or LOC494378 or LOC100178736

14. ATP:ceramide 1-phosphotransferase (MNXR57087_i), EC 2.7.1.138
   H(+) + ADP + ceramide phosphate ⇌ N-acylsphingosine + ATP  (intracellular)
   Genes: LOC100178612

15. 3-sn-phosphatidate phosphohydrolase (MNXR60171_i), EC 3.1.3.-, 3.1.3.4
   H2O + ceramide phosphate ⇌ N-acylsphingosine + phosphate  (intracellular)
   Genes: LOC100177985

16. D-Glucosyl-N-acylsphingosine glucohydrolase (MNXR14480_i), EC 3.2.1.45, 3.2.1.62
   H2O + beta-D-glucosyl-(1<->1)-ceramide ⇌ N-acylsphingosine + D-glucopyranose  (intracellular)
   Genes: LOC100183961 or LOC100185182 or LOC100181183

17. UDP-glucose:N-acylsphingosine D-glucosyltransferase (MNXR56950_i), EC 2.4.1.80
   H(+) + UDP + beta-D-glucosyl-(1<->1)-ceramide ⇌ N-acylsphingosine + UDP-D-glucose(2-)  (intracellular)
   Genes: LOC100181183 or LOC100183961 or LOC100185182

18. D-galactosyl-N-acylsphingosine galactohydrolase (MNXR35874_i), EC 3.2.1.46, 3.2.1.62
   H2O + D-galactosyl-N-acylsphingosine ⇌ N-acylsphingosine + D-galactopyranose  (intracellular)
   Genes: LOC100182893

19. ceramide:phosphatidylcholine cholinephosphotransferase (MNXR26421_i), EC 2.7.8.27, 2.7.8.3
   N-acylsphingosine + a 1,2-diacyl-sn-glycero-3-phosphocholine ⇌ N-acyl-sphingosylphosphocholine + 1,2-diacyl-sn-glycerol  (intracellular)
   Genes: LOC100178736 or LOC100183403 or LOC100184183 or LOC100184529 or LOC100185767 or LOC494378

20. CDP-choline:N-acylsphingosine cholinephosphotransferase (MNXR26372_i), EC 2.7.8.3
   H(+) + CMP + N-acyl-sphingosylphosphocholine ⇌ N-acylsphingosine + CDP-choline(1-)  (intracellular)
   Genes: LOC100178736 or LOC100183403 or LOC100184183 or LOC100184529 or LOC100185767 or LOC494378

21. UDP-galactose:N-acylsphingosine D-galactosyltransferase (MNXR59260_i), EC 2.4.1.47
   H(+) + UDP + D-galactosyl-N-acylsphingosine ⇌ N-acylsphingosine + UDP-alpha-D-galactose  (intracellular)
   Genes: LOC100182893

22. UDP-galactose:beta-D-glucosyl-(1<->1)-ceramide beta-1,4-galactosyltransferase (MNXR57570_i), EC 2.4.1.274, 2.4.1.275
   H(+) + UDP + lactosyl-N-acylsphingosine ⇌ beta-D-glucosyl-(1<->1)-ceramide + UDP-alpha-D-galactose  (intracellular)
   Genes: LOC100184389

23. R06099 (MNXR59478_i), EC 3.2.1.23
   H2O + lactosyl-N-acylsphingosine ⇌ beta-D-glucosyl-(1<->1)-ceramide + D-galactopyranose  (intracellular)
   Genes: LOC100184389

24. Palmitoyl-CoA:L-serine C-palmitoyltransferase (decarboxylating) (MNXR4817_i), EC 2.3.1.50
   H(+) + L-serine + palmitoyl-CoA ⇌ CoA + CO(2) + 3-dehydro-D-sphinganine  (intracellular)
   Genes: LOC100175153 or LOC100179658

25. Sphinganine-1-phosphate pamlmitaldehyde-lyase (MNXR4829_i), EC 4.1.2.27
   (2S,3R)-2-azaniumyl-3-hydroxyoctadecyl phosphate ⇌ phosphoethanolamine + hexadecanal  (intracellular)
   Genes: LOC100175941 or LOC100185245

26. sphingosine-1-phosphate palmitaldehyde-lyase (phosphoethanolamine-forming) (MNXR16692_i), EC 4.1.2.-, 4.1.2.27
   trans-hexadec-2-enal + phosphoethanolamine ⇌ sphingosine 1-phosphate  (intracellular)
   Genes: LOC100175941 or LOC100185245

27. 3'-Phosphoadenylylsulfate:digalactosylceramide 3'-sulfotransferase (MNXR54056_i), EC 2.8.2.11
   lactosyl-N-acylsphingosine + 3'-phosphoadenosine-5'-phosphosulfate ⇌ adenosine 3',5'-bisphosphate + Digalactosylceramidesulfate  (intracellular)
   Genes: 100183787

28. 3'-Phosphoadenylylsulfate:galactosylceramide 3'-sulfotransferase (MNXR15526_i), EC 2.8.2.11
   galactosylceramide sulfate + adenosine 3',5'-bisphosphate ⇌ 3'-phosphoadenosine-5'-phosphosulfate + D-galactosyl-N-acylsphingosine  (intracellular)
   Genes: 100183787